EMBL GEMs Deinococcus misasensis DSM 22328: Oxidative Phosphorylation
Organism: Deinococcus misasensis DSM 22328
9 reactions and 13 genes.
The model file names no subsystems; reactions are grouped by the subsystem or pathway that their identifiers have in BiGG, VMH, KEGG or MetaCyc, so a group may be only a fragment of its pathway.

1. Cytochrome oxidase bo3 (ubiquinol-8: 4 protons) (periplasm) (CYTBO3_4pp)
   4 H+ [cytosol] + 0.5 O2 [cytosol] + Ubiquinol-8 [cytosol] -> H2O [cytosol] + Ubiquinone-8 [cytosol] + 4 H+ [periplasm]

2. Glucose dehydrogenase (ubiquinone-8 as acceptor) (periplasm) (GLCDpp)
   Ubiquinone-8 [cytosol] + D-Glucose [periplasm] + H2O [periplasm] -> Ubiquinol-8 [cytosol] + D-Gluconate [periplasm] + H+ [periplasm]
   Genes: WP_034346410.1

3. NADPH Quinone Reductase (Ubiquinone-8) (NADPHQR2)
   H+ + NADPH + Ubiquinone-8 -> NADP+ + Ubiquinol-8  (cytosol)
   Genes: WP_034335495.1

4. Nitrite Reductase (NADH) (NTRIR2x), EC 1.7.1.4
   5 H+ + 3 NADH + Nitrite -> 2 H2O + 3 NAD+ + Ammonium  (cytosol)
   Genes: WP_034343680.1 and WP_034343683.1

5. QRr
   H+ + NADPH + Ubiquinone -> NADP+ + Ubiquinol  (cytosol)
   Genes: WP_034341834.1

6. Thioredoxin reductase (NADPH) (TRDR), EC 1.8.1.9
   H+ + NADPH + Oxidized thioredoxin -> NADP+ + Reduced thioredoxin  (cytosol)
   Genes: WP_034337929.1 or WP_034338478.1 or WP_034340936.1 or WP_034341799.1 or WP_034343972.1 or WP_034344774.1 or (WP_034338478.1 and WP_034341362.1) or (WP_034340936.1 and WP_034344774.1)

7. NADH dehydrogenase (menaquinone-8 & 0 protons) (NADH10)
   H+ + Menaquinone 8 + NADH -> Menaquinol 8 + NAD+  (cytosol)
   Genes: WP_051964328.1

8. Trithionate Reductase (TTONR1pp)
   Menaquinol 8 [cytosol] + Trithionate [periplasm] -> 4 H+ [cytosol] + Menaquinone 8 [cytosol] + Sulfite [periplasm] + Thiosulfate [periplasm]

9. NADPH Quinone Reductase (Menaquinone-8) (NADPHQR3)
   H+ + Menaquinone 8 + NADPH -> Menaquinol 8 + NADP+  (cytosol)
   Genes: WP_051964328.1